Organism: Mycolicibacterium poriferae. Proteins placed by automatic annotation (unreviewed entries).

Member: phosphoenolpyruvate guanylyltransferase (EC 2.7.7.105). Genes: cofC (MPOR_24740, A0A6N4VBL8)
  phosphoenolpyruvate + GTP + H(+) = enolpyruvoyl-2-diphospho-5'-guanosine + diphosphate [RHEA:30519]

Pathway: coenzyme F420 biosynthesis (cofactor biosynthesis) in Mycolicibacterium poriferae.
